Organism: Saccharophagus degradans 2-40. Proteins placed by automatic annotation (unreviewed entries).

Member: phosphogluconate dehydratase (EC 4.2.1.12). Genes: edd (Sde_1381, Q21KY6)
  6-phospho-D-gluconate = 2-dehydro-3-deoxy-6-phospho-D-gluconate + H2O [RHEA:17277]

Pathway: Entner-Doudoroff pathway (carbohydrate metabolism) in Saccharophagus degradans 2-40.
